(S)-3-hydroxy-3-methylglutaryl-CoA degradation in Ramazzottius varieornatus

Class: Metabolic intermediate metabolism. Proteins placed by automatic annotation (unreviewed entries).

Sub-pathway: acetoacetate from (S)-3-hydroxy-3-methylglutaryl-CoA
Step 1 of 1: hydroxymethylglutaryl-CoA lyase (EC 4.1.3.4). Genes: RvY_02675-1 (RvY_02675, A0A1D1USM0)
  (3S)-3-hydroxy-3-methylglutaryl-CoA = acetoacetate + acetyl-CoA [RHEA:24404]
